Organism: Orrella marina. Proteins placed by automatic annotation (unreviewed entries).

Sub-pathway: UDP-N-acetyl-alpha-D-glucosamine from N-acetyl-alpha-D-glucosamine 1-phosphate
Step 1 of 1: UDP-N-acetylglucosamine diphosphorylase (EC 2.7.7.23); glucosamine-1-phosphate N-acetyltransferase (EC 2.3.1.157). Genes: glmU (DBV39_15610, A0A2R4XM97)
  N-acetyl-alpha-D-glucosamine 1-phosphate + UTP + H(+) = UDP-N-acetyl-alpha-D-glucosamine + diphosphate [RHEA:13509]
  alpha-D-glucosamine 1-phosphate + acetyl-CoA = N-acetyl-alpha-D-glucosamine 1-phosphate + CoA + H(+) [RHEA:13725]

Pathway: UDP-N-acetyl-alpha-D-glucosamine biosynthesis (nucleotide-sugar biosynthesis) in Orrella marina.
